Organism: Deinococcus arboris. Proteins placed by automatic annotation (unreviewed entries).

Sub-pathway: S-adenosyl-L-methionine from L-methionine
Step 1 of 1: methionine adenosyltransferase (EC 2.5.1.6). Genes: metK (GO986_08405, A0A7C9M5Z4)
  L-methionine + ATP + H2O = S-adenosyl-L-methionine + phosphate + diphosphate [RHEA:21080]

Pathway: S-adenosyl-L-methionine biosynthesis (amino-acid biosynthesis) in Deinococcus arboris.
